Pathway: Naphthalene degradation - Vibrio alfacsensis
KEGG pathway vaf00626
Organism: Vibrio alfacsensis (Prokaryotes > Bacteria > other Gammaproteobacteria > Vibrio)
Derived from the reference map by orthology, which does not show that the pathway is active here.
Class: Metabolism > Xenobiotics biodegradation and metabolism

Reactions:
1-Hydroxymethylnaphthalene => 1-Naphthaldehyde. 1-Hydroxymethylnaphthalene + NAD+ <=> 1-Naphthaldehyde + NADH + H+ (R06917, EC 1.1.1.1). Catalysed by S-(hydroxymethyl)glutathione dehydrogenase / alcohol dehydrogenase: D1115_15910; alcohol dehydrogenase: D1115_20065.
(2-Naphthyl)methanol => 2-Naphthaldehyde. (2-Naphthyl)methanol + NAD+ <=> 2-Naphthaldehyde + NADH + H+ (R06927, EC 1.1.1.1). Catalysed by S-(hydroxymethyl)glutathione dehydrogenase / alcohol dehydrogenase: D1115_15910; alcohol dehydrogenase: D1115_20065.
